Organism: Chromobacterium violaceum ATCC 12472. Proteins placed by automatic annotation (unreviewed entries).

Sub-pathway: L-valine from pyruvate
Step 1 of 4: acetolactate synthase (EC 2.2.1.6). Genes: ilvH (CV_0587, Q7P0I0), ilvI (CV_0586, Q7P0I1)
  2 pyruvate + H(+) = (2S)-2-acetolactate + CO2 [RHEA:25249]
Step 4 of 4: branched-chain-amino-acid transaminase (EC 2.6.1.42). Genes: ilvE (CV_2094, Q7NW96)
  L-valine + 2-oxoglutarate = 3-methyl-2-oxobutanoate + L-glutamate [RHEA:24813]
  L-leucine + 2-oxoglutarate = 4-methyl-2-oxopentanoate + L-glutamate [RHEA:18321]
  L-isoleucine + 2-oxoglutarate = (S)-3-methyl-2-oxopentanoate + L-glutamate [RHEA:24801]

Pathway: L-valine biosynthesis (amino-acid biosynthesis) in Chromobacterium violaceum ATCC 12472.
